# Cellular respiration > oxidative phosphorylation > ATP synthase complex

Organism: Chenopodium quinoa
Source: MapMan bin assignment (MapMan store resource 546)

Cellular respiration > oxidative phosphorylation > ATP synthase complex > membrane MF0 subcomplex (20):
aur62003295-ra aur62042328-ra aur62042330-ra aur62044703-ra yp_009561116.1 aur62030327-ra aur62017400-ra aur62010500-ra aur62036269-ra aur62039719-ra yp_009561114.1 aur62017316-ra aur62044702-ra aur62010366-ra aur62027167-ra yp_009561104.1 yp_009561100.1 aur62023991-ra aur62018340-ra aur62031980-ra

Cellular respiration > oxidative phosphorylation > ATP synthase complex > peripheral MF1 subcomplex (15):
- aur62027358-ra
- aur62042354-ra
- aur62014124-ra
- aur62013784-ra
- aur62018789-ra
- aur62018793-ra
- aur62007208-ra
- aur62027419-ra
- aur62009382-ra
- aur62002760-ra
- aur62043788-ra
- aur62023372-ra
- aur62008524-ra
- aur62021565-ra
- yp_009561119.1

Cellular respiration > oxidative phosphorylation > ATP synthase complex > assembly (7):
aur62031793-ra, aur62023988-ra, aur62031127-ra, aur62030697-ra, aur62036338-ra, aur62014920-ra, aur62030692-ra

Cellular respiration > oxidative phosphorylation > ATP synthase complex > regulation (1):
- aur62042085-ra

Identifier: 2.4.6
Parent bin: Cellular respiration > oxidative phosphorylation
Child terms with annotated genes: Cellular respiration > oxidative phosphorylation > ATP synthase complex > membrane MF0 subcomplex (20); Cellular respiration > oxidative phosphorylation > ATP synthase complex > peripheral MF1 subcomplex (15); Cellular respiration > oxidative phosphorylation > ATP synthase complex > assembly (7); Cellular respiration > oxidative phosphorylation > ATP synthase complex > regulation (1)
